Glutathione metabolism in Photobacterium chitinilyticum

Class: Sulfur metabolism. Proteins placed by automatic annotation (unreviewed entries).

Member: glutathione gamma-glutamate hydrolase (EC 3.4.19.13); gamma-glutamyltransferase (EC 2.3.2.2). Genes: ggt (EDI28_21255, A0A3S3UGR4)
  glutathione + H2O = L-cysteinylglycine + L-glutamate [RHEA:28807]
  an S-substituted glutathione + H2O = an S-substituted L-cysteinylglycine + L-glutamate [RHEA:59468]
  an N-terminal (5-L-glutamyl)-[peptide] + an alpha-amino acid = 5-L-glutamyl amino acid + an N-terminal L-alpha-aminoacyl-[peptide] [RHEA:23904]
